(R)-pantothenate biosynthesis in Halomonas eurihalina

Class: Cofactor biosynthesis. Proteins placed by automatic annotation (unreviewed entries).

Sub-pathway: (R)-pantoate from 3-methyl-2-oxobutanoate
Step 1 of 2: 3-methyl-2-oxobutanoate hydroxymethyltransferase (EC 2.1.2.11). Genes: panB (FZZ93_13425, A0A5D9CUC9)
  (6R)-5,10-methylene-5,6,7,8-tetrahydrofolate + 3-methyl-2-oxobutanoate + H2O = 2-dehydropantoate + (6S)-5,6,7,8-tetrahydrofolate [RHEA:11824]
Step 2 of 2: 2-dehydropantoate 2-reductase (EC 1.1.1.169). Genes: FZZ93_00320 (A0A5D9DCC0)
  (R)-pantoate + NADP(+) = 2-dehydropantoate + NADPH + H(+) [RHEA:16233]

Sub-pathway: beta-alanine from L-aspartate
Step 1 of 1: aspartate 1-decarboxylase (EC 4.1.1.11). Genes: panD (FZZ93_13415, A0A5D9CVW3)
  L-aspartate + H(+) = beta-alanine + CO2 [RHEA:19497]

Sub-pathway: (R)-pantothenate from (R)-pantoate and beta-alanine
Step 1 of 1: pantoate--beta-alanine ligase (AMP-forming) (EC 6.3.2.1). Genes: panC (FZZ93_13420, A0A5D9CW08)
  (R)-pantoate + beta-alanine + ATP = (R)-pantothenate + AMP + diphosphate + H(+) [RHEA:10912]
